Organism: Phyllostachys edulis
Source: MapMan bin assignment (PLAZA 5.0)

Genes assigned to this bin (12):
PH02Gene11247, PH02Gene00730, PH02Gene05017, PH02Gene00940, PH02Gene26254, PH02Gene02378, PH02Gene26253, PH02Gene42637, PH02Gene35246, PH02Gene10359, PH02Gene09691, PH02Gene25775

MapMan bin: Protein translocation > mitochondrion > inner mitochondrion membrane presequence-dependent insertion system > membrane insertase (Oxa1)
Identifier: 23.2.5.1
Parent bin: Protein translocation > mitochondrion > inner mitochondrion membrane presequence-dependent insertion system
